7-cyano-7-deazaguanine biosynthesis in Salinadaptatus halalkaliphilus

Class: Purine metabolism. Proteins placed by automatic annotation (unreviewed entries).

Member: 7-carboxy-7-deazaguanine synthase (EC 4.3.99.3). Genes: queE (D8Y22_17295, A0A4S3TI17)
  6-carboxy-5,6,7,8-tetrahydropterin + H(+) = 7-carboxy-7-carbaguanine + NH4(+) [RHEA:27974]
Member: 7-cyano-7-deazaguanine synthase (EC 6.3.4.20). Genes: queC (D8Y22_17300, A0A4V3VKZ2)
  7-carboxy-7-carbaguanine + NH4(+) + 2 ATP = 7-cyano-7-carbaguanine + 2 AMP + 2 diphosphate + 2 H(+) [RHEA:27982]
